Methylglyoxal degradation in Shewanella atlantica

Class: Secondary metabolite metabolism. Proteins placed by automatic annotation (unreviewed entries).

Sub-pathway: (R)-lactate from methylglyoxal
Step 1 of 2: lactoylglutathione lyase (EC 4.4.1.5). Genes: gloA (EKG39_08365, A0A3S0K1N5), gloA (EKG39_11900, A0A3S0LCE4)
  (R)-S-lactoylglutathione = methylglyoxal + glutathione [RHEA:19069]
Step 2 of 2: hydroxyacylglutathione hydrolase (EC 3.1.2.6). Genes: gloB (EKG39_08615, A0A431WDW6)
  an S-(2-hydroxyacyl)glutathione + H2O = a 2-hydroxy carboxylate + glutathione + H(+) [RHEA:21864]
